Fatty acid synthesis in Reyranella soli NBRC 108950 (part 5 of 5)
Subsystem of AGORA2 Reyranella soli NBRC 108950, a genome-scale metabolic model of Reyranella soli NBRC 108950, version 2.01. It holds 152 reactions and 164 genes.

125. C181 Fatty Acid Activation, EC 6.2.1.3
   ATP + CoA + octadecenoate (n-C18:1) => AMP + Octadecenoyl-CoA (n-C18:1CoA) + Diphosphate  (cytosol)
   Genes: Reyranella_soli_NBRC_108950__.RAST.CDS.5370 or Reyranella_soli_NBRC_108950__.RAST.CDS.2717 or Reyranella_soli_NBRC_108950__.RAST.CDS.3383 or Reyranella_soli_NBRC_108950__.RAST.CDS.272 or Reyranella_soli_NBRC_108950__.RAST.CDS.3662 or Reyranella_soli_NBRC_108950__.RAST.CDS.2853 or Reyranella_soli_NBRC_108950__.RAST.CDS.245 or Reyranella_soli_NBRC_108950__.RAST.CDS.4058 or Reyranella_soli_NBRC_108950__.RAST.CDS.2779 or Reyranella_soli_NBRC_108950__.RAST.CDS.1442 or Reyranella_soli_NBRC_108950__.RAST.CDS.5869 or Reyranella_soli_NBRC_108950__.RAST.CDS.6361 or Reyranella_soli_NBRC_108950__.RAST.CDS.5419 or Reyranella_soli_NBRC_108950__.RAST.CDS.1977 or Reyranella_soli_NBRC_108950__.RAST.CDS.2871 or Reyranella_soli_NBRC_108950__.RAST.CDS.2919 or Reyranella_soli_NBRC_108950__.RAST.CDS.7685 or Reyranella_soli_NBRC_108950__.RAST.CDS.1975 or Reyranella_soli_NBRC_108950__.RAST.CDS.2259 or Reyranella_soli_NBRC_108950__.RAST.CDS.6727 or Reyranella_soli_NBRC_108950__.RAST.CDS.6700 or Reyranella_soli_NBRC_108950__.RAST.CDS.8233 or Reyranella_soli_NBRC_108950__.RAST.CDS.582 or Reyranella_soli_NBRC_108950__.RAST.CDS.2076 or Reyranella_soli_NBRC_108950__.RAST.CDS.6838 or Reyranella_soli_NBRC_108950__.RAST.CDS.2129 or Reyranella_soli_NBRC_108950__.RAST.CDS.2386 or Reyranella_soli_NBRC_108950__.RAST.CDS.5984 or Reyranella_soli_NBRC_108950__.RAST.CDS.5305 or Reyranella_soli_NBRC_108950__.RAST.CDS.1047 or Reyranella_soli_NBRC_108950__.RAST.CDS.2699

126. fatty-acid--CoA ligase (ANTEISO15), EC 6.2.1.3
   ATP + CoA + Fatty acid (Anteiso-C15:0) <=> fa4coa,Anteiso-C15:0 CoA Anteisopentadecanoyl-CoA + AMP + Diphosphate  (cytosol)
   Genes: Reyranella_soli_NBRC_108950__.RAST.CDS.272 or Reyranella_soli_NBRC_108950__.RAST.CDS.2717 or Reyranella_soli_NBRC_108950__.RAST.CDS.3383 or Reyranella_soli_NBRC_108950__.RAST.CDS.5370 or Reyranella_soli_NBRC_108950__.RAST.CDS.4058 or Reyranella_soli_NBRC_108950__.RAST.CDS.245 or Reyranella_soli_NBRC_108950__.RAST.CDS.2853 or Reyranella_soli_NBRC_108950__.RAST.CDS.3662 or Reyranella_soli_NBRC_108950__.RAST.CDS.6361 or Reyranella_soli_NBRC_108950__.RAST.CDS.5419 or Reyranella_soli_NBRC_108950__.RAST.CDS.5869 or Reyranella_soli_NBRC_108950__.RAST.CDS.1442 or Reyranella_soli_NBRC_108950__.RAST.CDS.2779 or Reyranella_soli_NBRC_108950__.RAST.CDS.2871 or Reyranella_soli_NBRC_108950__.RAST.CDS.1977 or Reyranella_soli_NBRC_108950__.RAST.CDS.2259 or Reyranella_soli_NBRC_108950__.RAST.CDS.6727 or Reyranella_soli_NBRC_108950__.RAST.CDS.1975 or Reyranella_soli_NBRC_108950__.RAST.CDS.2919 or Reyranella_soli_NBRC_108950__.RAST.CDS.7685 or Reyranella_soli_NBRC_108950__.RAST.CDS.2076 or Reyranella_soli_NBRC_108950__.RAST.CDS.582 or Reyranella_soli_NBRC_108950__.RAST.CDS.8233 or Reyranella_soli_NBRC_108950__.RAST.CDS.6700 or Reyranella_soli_NBRC_108950__.RAST.CDS.2129 or Reyranella_soli_NBRC_108950__.RAST.CDS.6838 or Reyranella_soli_NBRC_108950__.RAST.CDS.1047 or Reyranella_soli_NBRC_108950__.RAST.CDS.5305 or Reyranella_soli_NBRC_108950__.RAST.CDS.2699 or Reyranella_soli_NBRC_108950__.RAST.CDS.5984 or Reyranella_soli_NBRC_108950__.RAST.CDS.2386
   MetaNetX MNXR27602

127. fatty-acid--CoA ligase (ANTEISO17), EC 6.2.1.3
   ATP + CoA + Fatty acid (Anteiso-C17:0) <=> fa12coa,Anteiso-C17:0 CoA Anteisoheptadecanoyl-CoA + AMP + Diphosphate  (cytosol)
   Genes: Reyranella_soli_NBRC_108950__.RAST.CDS.6838 or Reyranella_soli_NBRC_108950__.RAST.CDS.2129 or Reyranella_soli_NBRC_108950__.RAST.CDS.5984 or Reyranella_soli_NBRC_108950__.RAST.CDS.2386 or Reyranella_soli_NBRC_108950__.RAST.CDS.1047 or Reyranella_soli_NBRC_108950__.RAST.CDS.5305 or Reyranella_soli_NBRC_108950__.RAST.CDS.2699 or Reyranella_soli_NBRC_108950__.RAST.CDS.7685 or Reyranella_soli_NBRC_108950__.RAST.CDS.2919 or Reyranella_soli_NBRC_108950__.RAST.CDS.6727 or Reyranella_soli_NBRC_108950__.RAST.CDS.2259 or Reyranella_soli_NBRC_108950__.RAST.CDS.1975 or Reyranella_soli_NBRC_108950__.RAST.CDS.6700 or Reyranella_soli_NBRC_108950__.RAST.CDS.8233 or Reyranella_soli_NBRC_108950__.RAST.CDS.582 or Reyranella_soli_NBRC_108950__.RAST.CDS.2076 or Reyranella_soli_NBRC_108950__.RAST.CDS.1442 or Reyranella_soli_NBRC_108950__.RAST.CDS.2779 or Reyranella_soli_NBRC_108950__.RAST.CDS.5419 or Reyranella_soli_NBRC_108950__.RAST.CDS.6361 or Reyranella_soli_NBRC_108950__.RAST.CDS.5869 or Reyranella_soli_NBRC_108950__.RAST.CDS.1977 or Reyranella_soli_NBRC_108950__.RAST.CDS.2871 or Reyranella_soli_NBRC_108950__.RAST.CDS.2717 or Reyranella_soli_NBRC_108950__.RAST.CDS.3383 or Reyranella_soli_NBRC_108950__.RAST.CDS.5370 or Reyranella_soli_NBRC_108950__.RAST.CDS.272 or Reyranella_soli_NBRC_108950__.RAST.CDS.245 or Reyranella_soli_NBRC_108950__.RAST.CDS.2853 or Reyranella_soli_NBRC_108950__.RAST.CDS.3662 or Reyranella_soli_NBRC_108950__.RAST.CDS.4058
   MetaNetX MNXR27605

128. fatty-acid--CoA ligase (ISO14), EC 6.2.1.3
   ATP + CoA + Fatty acid (Iso-C14:0) <=> AMP + fa1coa,Iso-C14:0 CoA Isotetradecanoyl-CoA + Diphosphate  (cytosol)
   Genes: Reyranella_soli_NBRC_108950__.RAST.CDS.5305 or Reyranella_soli_NBRC_108950__.RAST.CDS.2699 or Reyranella_soli_NBRC_108950__.RAST.CDS.1047 or Reyranella_soli_NBRC_108950__.RAST.CDS.5984 or Reyranella_soli_NBRC_108950__.RAST.CDS.2386 or Reyranella_soli_NBRC_108950__.RAST.CDS.2129 or Reyranella_soli_NBRC_108950__.RAST.CDS.6838 or Reyranella_soli_NBRC_108950__.RAST.CDS.2076 or Reyranella_soli_NBRC_108950__.RAST.CDS.6700 or Reyranella_soli_NBRC_108950__.RAST.CDS.8233 or Reyranella_soli_NBRC_108950__.RAST.CDS.582 or Reyranella_soli_NBRC_108950__.RAST.CDS.2259 or Reyranella_soli_NBRC_108950__.RAST.CDS.6727 or Reyranella_soli_NBRC_108950__.RAST.CDS.1975 or Reyranella_soli_NBRC_108950__.RAST.CDS.7685 or Reyranella_soli_NBRC_108950__.RAST.CDS.2919 or Reyranella_soli_NBRC_108950__.RAST.CDS.2871 or Reyranella_soli_NBRC_108950__.RAST.CDS.1977 or Reyranella_soli_NBRC_108950__.RAST.CDS.6361 or Reyranella_soli_NBRC_108950__.RAST.CDS.5419 or Reyranella_soli_NBRC_108950__.RAST.CDS.5869 or Reyranella_soli_NBRC_108950__.RAST.CDS.1442 or Reyranella_soli_NBRC_108950__.RAST.CDS.2779 or Reyranella_soli_NBRC_108950__.RAST.CDS.4058 or Reyranella_soli_NBRC_108950__.RAST.CDS.2853 or Reyranella_soli_NBRC_108950__.RAST.CDS.245 or Reyranella_soli_NBRC_108950__.RAST.CDS.3662 or Reyranella_soli_NBRC_108950__.RAST.CDS.272 or Reyranella_soli_NBRC_108950__.RAST.CDS.2717 or Reyranella_soli_NBRC_108950__.RAST.CDS.3383 or Reyranella_soli_NBRC_108950__.RAST.CDS.5370
   MetaNetX MNXR27601

129. fatty-acid--CoA ligase (ISO15), EC 6.2.1.3
   ATP + CoA + Fatty acid (Iso-C15:0) <=> AMP + fa3coa,Iso-C15:0 CoA Isopentadecanoyl-CoA + Diphosphate  (cytosol)
   Genes: Reyranella_soli_NBRC_108950__.RAST.CDS.2386 or Reyranella_soli_NBRC_108950__.RAST.CDS.5984 or Reyranella_soli_NBRC_108950__.RAST.CDS.2699 or Reyranella_soli_NBRC_108950__.RAST.CDS.5305 or Reyranella_soli_NBRC_108950__.RAST.CDS.1047 or Reyranella_soli_NBRC_108950__.RAST.CDS.6838 or Reyranella_soli_NBRC_108950__.RAST.CDS.2129 or Reyranella_soli_NBRC_108950__.RAST.CDS.6700 or Reyranella_soli_NBRC_108950__.RAST.CDS.8233 or Reyranella_soli_NBRC_108950__.RAST.CDS.582 or Reyranella_soli_NBRC_108950__.RAST.CDS.2076 or Reyranella_soli_NBRC_108950__.RAST.CDS.7685 or Reyranella_soli_NBRC_108950__.RAST.CDS.2919 or Reyranella_soli_NBRC_108950__.RAST.CDS.1975 or Reyranella_soli_NBRC_108950__.RAST.CDS.6727 or Reyranella_soli_NBRC_108950__.RAST.CDS.2259 or Reyranella_soli_NBRC_108950__.RAST.CDS.1977 or Reyranella_soli_NBRC_108950__.RAST.CDS.2871 or Reyranella_soli_NBRC_108950__.RAST.CDS.2779 or Reyranella_soli_NBRC_108950__.RAST.CDS.1442 or Reyranella_soli_NBRC_108950__.RAST.CDS.5869 or Reyranella_soli_NBRC_108950__.RAST.CDS.6361 or Reyranella_soli_NBRC_108950__.RAST.CDS.5419 or Reyranella_soli_NBRC_108950__.RAST.CDS.3662 or Reyranella_soli_NBRC_108950__.RAST.CDS.245 or Reyranella_soli_NBRC_108950__.RAST.CDS.2853 or Reyranella_soli_NBRC_108950__.RAST.CDS.4058 or Reyranella_soli_NBRC_108950__.RAST.CDS.5370 or Reyranella_soli_NBRC_108950__.RAST.CDS.2717 or Reyranella_soli_NBRC_108950__.RAST.CDS.3383 or Reyranella_soli_NBRC_108950__.RAST.CDS.272
   MetaNetX MNXR27603

130. fatty-acid--CoA ligase (ISO16), EC 6.2.1.3
   ATP + CoA + Fatty acid (iso-C16:0) <=> AMP + fa6coa,Iso-C16:0 CoA Isohexadecanoyl-CoA + Diphosphate  (cytosol)
   Genes: Reyranella_soli_NBRC_108950__.RAST.CDS.4058 or Reyranella_soli_NBRC_108950__.RAST.CDS.2853 or Reyranella_soli_NBRC_108950__.RAST.CDS.245 or Reyranella_soli_NBRC_108950__.RAST.CDS.3662 or Reyranella_soli_NBRC_108950__.RAST.CDS.272 or Reyranella_soli_NBRC_108950__.RAST.CDS.3383 or Reyranella_soli_NBRC_108950__.RAST.CDS.2717 or Reyranella_soli_NBRC_108950__.RAST.CDS.5370 or Reyranella_soli_NBRC_108950__.RAST.CDS.2871 or Reyranella_soli_NBRC_108950__.RAST.CDS.1977 or Reyranella_soli_NBRC_108950__.RAST.CDS.5419 or Reyranella_soli_NBRC_108950__.RAST.CDS.6361 or Reyranella_soli_NBRC_108950__.RAST.CDS.5869 or Reyranella_soli_NBRC_108950__.RAST.CDS.1442 or Reyranella_soli_NBRC_108950__.RAST.CDS.2779 or Reyranella_soli_NBRC_108950__.RAST.CDS.2076 or Reyranella_soli_NBRC_108950__.RAST.CDS.8233 or Reyranella_soli_NBRC_108950__.RAST.CDS.582 or Reyranella_soli_NBRC_108950__.RAST.CDS.6700 or Reyranella_soli_NBRC_108950__.RAST.CDS.6727 or Reyranella_soli_NBRC_108950__.RAST.CDS.2259 or Reyranella_soli_NBRC_108950__.RAST.CDS.1975 or Reyranella_soli_NBRC_108950__.RAST.CDS.2919 or Reyranella_soli_NBRC_108950__.RAST.CDS.7685 or Reyranella_soli_NBRC_108950__.RAST.CDS.2699 or Reyranella_soli_NBRC_108950__.RAST.CDS.5305 or Reyranella_soli_NBRC_108950__.RAST.CDS.1047 or Reyranella_soli_NBRC_108950__.RAST.CDS.5984 or Reyranella_soli_NBRC_108950__.RAST.CDS.2386 or Reyranella_soli_NBRC_108950__.RAST.CDS.2129 or Reyranella_soli_NBRC_108950__.RAST.CDS.6838
   MetaNetX MNXR27604

131. fatty-acid--CoA ligase (ISO17), EC 6.2.1.3
   ATP + CoA + Fatty acid (Iso-C17:0) <=> AMP + fa11coa, Iso-C17:0 CoA Isoheptadecanoyl-CoA + Diphosphate  (cytosol)
   Genes: Reyranella_soli_NBRC_108950__.RAST.CDS.5869 or Reyranella_soli_NBRC_108950__.RAST.CDS.6361 or Reyranella_soli_NBRC_108950__.RAST.CDS.5419 or Reyranella_soli_NBRC_108950__.RAST.CDS.2779 or Reyranella_soli_NBRC_108950__.RAST.CDS.1442 or Reyranella_soli_NBRC_108950__.RAST.CDS.2871 or Reyranella_soli_NBRC_108950__.RAST.CDS.1977 or Reyranella_soli_NBRC_108950__.RAST.CDS.272 or Reyranella_soli_NBRC_108950__.RAST.CDS.5370 or Reyranella_soli_NBRC_108950__.RAST.CDS.3383 or Reyranella_soli_NBRC_108950__.RAST.CDS.2717 or Reyranella_soli_NBRC_108950__.RAST.CDS.4058 or Reyranella_soli_NBRC_108950__.RAST.CDS.3662 or Reyranella_soli_NBRC_108950__.RAST.CDS.245 or Reyranella_soli_NBRC_108950__.RAST.CDS.2853 or Reyranella_soli_NBRC_108950__.RAST.CDS.2129 or Reyranella_soli_NBRC_108950__.RAST.CDS.6838 or Reyranella_soli_NBRC_108950__.RAST.CDS.5305 or Reyranella_soli_NBRC_108950__.RAST.CDS.1047 or Reyranella_soli_NBRC_108950__.RAST.CDS.2699 or Reyranella_soli_NBRC_108950__.RAST.CDS.2386 or Reyranella_soli_NBRC_108950__.RAST.CDS.5984 or Reyranella_soli_NBRC_108950__.RAST.CDS.1975 or Reyranella_soli_NBRC_108950__.RAST.CDS.6727 or Reyranella_soli_NBRC_108950__.RAST.CDS.2259 or Reyranella_soli_NBRC_108950__.RAST.CDS.7685 or Reyranella_soli_NBRC_108950__.RAST.CDS.2919 or Reyranella_soli_NBRC_108950__.RAST.CDS.2076 or Reyranella_soli_NBRC_108950__.RAST.CDS.8233 or Reyranella_soli_NBRC_108950__.RAST.CDS.6700 or Reyranella_soli_NBRC_108950__.RAST.CDS.582
   MetaNetX MNXR27606

132. 3-hydroxyacyl-CoA dehydrogenase (acetoacetyl-CoA), EC 1.1.1.35
   Acetoacetyl-CoA + H+ + NADH <=> (S)-3-hydroxybutanoyl-CoA(4-) + NAD+  (cytosol)
   Genes: (Reyranella_soli_NBRC_108950__.RAST.CDS.459 or Reyranella_soli_NBRC_108950__.RAST.CDS.7142 or Reyranella_soli_NBRC_108950__.RAST.CDS.1430 or Reyranella_soli_NBRC_108950__.RAST.CDS.1418) and Reyranella_soli_NBRC_108950__.RAST.CDS.1418
   MetaNetX MNXR2899

133. 3-hydroxyacyl-CoA dehydrogenase (3-oxohexanoyl-CoA), EC 1.1.1.35
   3-Oxohexanoyl-CoA + H+ + NADH <=> (S)-3-Hydroxyhexanoyl-CoA + NAD+  (cytosol)
   Genes: Reyranella_soli_NBRC_108950__.RAST.CDS.1418 and (Reyranella_soli_NBRC_108950__.RAST.CDS.1418 or Reyranella_soli_NBRC_108950__.RAST.CDS.1430 or Reyranella_soli_NBRC_108950__.RAST.CDS.7142 or Reyranella_soli_NBRC_108950__.RAST.CDS.459)
   MetaNetX MNXR2901

134. 3-hydroxyacyl-CoA dehydratase (3-hydroxyhexanoyl-CoA), EC 4.2.1.17
   (S)-3-Hydroxyhexanoyl-CoA <=> H2O + trans-Hex-2-enoyl-CoA  (cytosol)
   MetaNetX MNXR1866

135. 3-hydroxyacyl-CoA dehydrogenase (3-oxooctanoyl-CoA), EC 1.1.1.35
   3-Oxooctanoyl-CoA + H+ + NADH <=> (S)-3-Hydroxyoctanoyl-CoA + NAD+  (cytosol)
   Genes: Reyranella_soli_NBRC_108950__.RAST.CDS.1418 and (Reyranella_soli_NBRC_108950__.RAST.CDS.459 or Reyranella_soli_NBRC_108950__.RAST.CDS.7142 or Reyranella_soli_NBRC_108950__.RAST.CDS.1430 or Reyranella_soli_NBRC_108950__.RAST.CDS.1418)
   MetaNetX MNXR2902

136. 3-hydroxyacyl-CoA dehydratase (3-hydroxyoctanoyl-CoA), EC 4.2.1.17
   (S)-3-Hydroxyoctanoyl-CoA <=> H2O + trans-Oct-2-enoyl-CoA  (cytosol)
   Genes: Reyranella_soli_NBRC_108950__.RAST.CDS.573 or Reyranella_soli_NBRC_108950__.RAST.CDS.8584 or Reyranella_soli_NBRC_108950__.RAST.CDS.4965 or Reyranella_soli_NBRC_108950__.RAST.CDS.3655 or Reyranella_soli_NBRC_108950__.RAST.CDS.1044 or Reyranella_soli_NBRC_108950__.RAST.CDS.4126 or Reyranella_soli_NBRC_108950__.RAST.CDS.8589 or Reyranella_soli_NBRC_108950__.RAST.CDS.4758 or Reyranella_soli_NBRC_108950__.RAST.CDS.3334 or Reyranella_soli_NBRC_108950__.RAST.CDS.304 or Reyranella_soli_NBRC_108950__.RAST.CDS.597 or Reyranella_soli_NBRC_108950__.RAST.CDS.2715 or Reyranella_soli_NBRC_108950__.RAST.CDS.1652 or Reyranella_soli_NBRC_108950__.RAST.CDS.6806 or Reyranella_soli_NBRC_108950__.RAST.CDS.6808 or Reyranella_soli_NBRC_108950__.RAST.CDS.6155 or Reyranella_soli_NBRC_108950__.RAST.CDS.4763 or Reyranella_soli_NBRC_108950__.RAST.CDS.4125 or Reyranella_soli_NBRC_108950__.RAST.CDS.2835 or Reyranella_soli_NBRC_108950__.RAST.CDS.6747 or Reyranella_soli_NBRC_108950__.RAST.CDS.7977 or Reyranella_soli_NBRC_108950__.RAST.CDS.4024 or Reyranella_soli_NBRC_108950__.RAST.CDS.5327 or Reyranella_soli_NBRC_108950__.RAST.CDS.5324 or Reyranella_soli_NBRC_108950__.RAST.CDS.9032 or Reyranella_soli_NBRC_108950__.RAST.CDS.4019 or Reyranella_soli_NBRC_108950__.RAST.CDS.6060 or Reyranella_soli_NBRC_108950__.RAST.CDS.5395 or Reyranella_soli_NBRC_108950__.RAST.CDS.1046 or Reyranella_soli_NBRC_108950__.RAST.CDS.4664 or Reyranella_soli_NBRC_108950__.RAST.CDS.1508 or Reyranella_soli_NBRC_108950__.RAST.CDS.459 or Reyranella_soli_NBRC_108950__.RAST.CDS.126 or Reyranella_soli_NBRC_108950__.RAST.CDS.2079 or Reyranella_soli_NBRC_108950__.RAST.CDS.4746 or Reyranella_soli_NBRC_108950__.RAST.CDS.2270 or Reyranella_soli_NBRC_108950__.RAST.CDS.2380 or Reyranella_soli_NBRC_108950__.RAST.CDS.783 or Reyranella_soli_NBRC_108950__.RAST.CDS.387 or Reyranella_soli_NBRC_108950__.RAST.CDS.1523 or Reyranella_soli_NBRC_108950__.RAST.CDS.8657 or Reyranella_soli_NBRC_108950__.RAST.CDS.2782 or Reyranella_soli_NBRC_108950__.RAST.CDS.5325 or Reyranella_soli_NBRC_108950__.RAST.CDS.5390 or Reyranella_soli_NBRC_108950__.RAST.CDS.5632
   MetaNetX MNXR1867

137. acyl-CoA dehydrogenase (octanoyl-CoA), reversed, EC 1.3.8.7, 1.3.8.8
   H+ + NADH + trans-Oct-2-enoyl-CoA => NAD+ + Octanoyl-CoA (n-C8:0CoA)  (cytosol)
   Genes: Reyranella_soli_NBRC_108950__.RAST.CDS.7972 or Reyranella_soli_NBRC_108950__.RAST.CDS.367
   MetaNetX MNXR415

138. 3-hydroxyacyl-CoA dehydrogenase (3-oxodecanoyl-CoA), EC 1.1.1.35
   3-Oxodecanoyl-CoA + H+ + NADH <=> (S)-3-Hydroxydecanoyl-CoA + NAD+  (cytosol)
   Genes: Reyranella_soli_NBRC_108950__.RAST.CDS.1418 and (Reyranella_soli_NBRC_108950__.RAST.CDS.1418 or Reyranella_soli_NBRC_108950__.RAST.CDS.1430 or Reyranella_soli_NBRC_108950__.RAST.CDS.7142 or Reyranella_soli_NBRC_108950__.RAST.CDS.459)
   MetaNetX MNXR2903

139. 3-hydroxyacyl-CoA dehydratase (3-hydroxydecanoyl-CoA), EC 4.2.1.17
   (S)-3-Hydroxydecanoyl-CoA <=> trans-Dec-2-enoyl-CoA + H2O  (cytosol)
   Genes: Reyranella_soli_NBRC_108950__.RAST.CDS.6155 or Reyranella_soli_NBRC_108950__.RAST.CDS.6808 or Reyranella_soli_NBRC_108950__.RAST.CDS.6806 or Reyranella_soli_NBRC_108950__.RAST.CDS.1652 or Reyranella_soli_NBRC_108950__.RAST.CDS.6747 or Reyranella_soli_NBRC_108950__.RAST.CDS.2835 or Reyranella_soli_NBRC_108950__.RAST.CDS.4125 or Reyranella_soli_NBRC_108950__.RAST.CDS.4763 or Reyranella_soli_NBRC_108950__.RAST.CDS.3655 or Reyranella_soli_NBRC_108950__.RAST.CDS.4965 or Reyranella_soli_NBRC_108950__.RAST.CDS.8584 or Reyranella_soli_NBRC_108950__.RAST.CDS.573 or Reyranella_soli_NBRC_108950__.RAST.CDS.2715 or Reyranella_soli_NBRC_108950__.RAST.CDS.304 or Reyranella_soli_NBRC_108950__.RAST.CDS.597 or Reyranella_soli_NBRC_108950__.RAST.CDS.4758 or Reyranella_soli_NBRC_108950__.RAST.CDS.3334 or Reyranella_soli_NBRC_108950__.RAST.CDS.8589 or Reyranella_soli_NBRC_108950__.RAST.CDS.1044 or Reyranella_soli_NBRC_108950__.RAST.CDS.4126 or Reyranella_soli_NBRC_108950__.RAST.CDS.2380 or Reyranella_soli_NBRC_108950__.RAST.CDS.4746 or Reyranella_soli_NBRC_108950__.RAST.CDS.2270 or Reyranella_soli_NBRC_108950__.RAST.CDS.2079 or Reyranella_soli_NBRC_108950__.RAST.CDS.5632 or Reyranella_soli_NBRC_108950__.RAST.CDS.5390 or Reyranella_soli_NBRC_108950__.RAST.CDS.5325 or Reyranella_soli_NBRC_108950__.RAST.CDS.2782 or Reyranella_soli_NBRC_108950__.RAST.CDS.8657 or Reyranella_soli_NBRC_108950__.RAST.CDS.1523 or Reyranella_soli_NBRC_108950__.RAST.CDS.387 or Reyranella_soli_NBRC_108950__.RAST.CDS.783 or Reyranella_soli_NBRC_108950__.RAST.CDS.6060 or Reyranella_soli_NBRC_108950__.RAST.CDS.5395 or Reyranella_soli_NBRC_108950__.RAST.CDS.4019 or Reyranella_soli_NBRC_108950__.RAST.CDS.9032 or Reyranella_soli_NBRC_108950__.RAST.CDS.5324 or Reyranella_soli_NBRC_108950__.RAST.CDS.5327 or Reyranella_soli_NBRC_108950__.RAST.CDS.7977 or Reyranella_soli_NBRC_108950__.RAST.CDS.4024 or Reyranella_soli_NBRC_108950__.RAST.CDS.126 or Reyranella_soli_NBRC_108950__.RAST.CDS.459 or Reyranella_soli_NBRC_108950__.RAST.CDS.1508 or Reyranella_soli_NBRC_108950__.RAST.CDS.4664 or Reyranella_soli_NBRC_108950__.RAST.CDS.1046
   MetaNetX MNXR1868

140. acyl-CoA dehydrogenase (decanoyl-CoA), reversed, EC 1.3.8.7, 1.3.8.8
   trans-Dec-2-enoyl-CoA + H+ + NADH => Decanoyl-CoA (n-C10:0CoA) + NAD+  (cytosol)
   Genes: Reyranella_soli_NBRC_108950__.RAST.CDS.367 or Reyranella_soli_NBRC_108950__.RAST.CDS.7972
   MetaNetX MNXR417

141. 3-hydroxyacyl-CoA dehydrogenase (3-oxododecanoyl-CoA), EC 1.1.1.35
   3-Oxododecanoyl-CoA + H+ + NADH <=> (S)-3-Hydroxydodecanoyl-CoA + NAD+  (cytosol)
   Genes: (Reyranella_soli_NBRC_108950__.RAST.CDS.1418 or Reyranella_soli_NBRC_108950__.RAST.CDS.1430 or Reyranella_soli_NBRC_108950__.RAST.CDS.7142 or Reyranella_soli_NBRC_108950__.RAST.CDS.459) and Reyranella_soli_NBRC_108950__.RAST.CDS.1418
   MetaNetX MNXR2904

142. 3-hydroxyacyl-CoA dehydratase (3-hydroxydodecanoyl-CoA), EC 4.2.1.17
   (S)-3-Hydroxydodecanoyl-CoA <=> trans-Dodec-2-enoyl-CoA + H2O  (cytosol)
   Genes: Reyranella_soli_NBRC_108950__.RAST.CDS.4758 or Reyranella_soli_NBRC_108950__.RAST.CDS.3334 or Reyranella_soli_NBRC_108950__.RAST.CDS.4126 or Reyranella_soli_NBRC_108950__.RAST.CDS.1044 or Reyranella_soli_NBRC_108950__.RAST.CDS.8589 or Reyranella_soli_NBRC_108950__.RAST.CDS.304 or Reyranella_soli_NBRC_108950__.RAST.CDS.597 or Reyranella_soli_NBRC_108950__.RAST.CDS.2715 or Reyranella_soli_NBRC_108950__.RAST.CDS.573 or Reyranella_soli_NBRC_108950__.RAST.CDS.3655 or Reyranella_soli_NBRC_108950__.RAST.CDS.8584 or Reyranella_soli_NBRC_108950__.RAST.CDS.4965 or Reyranella_soli_NBRC_108950__.RAST.CDS.2835 or Reyranella_soli_NBRC_108950__.RAST.CDS.4763 or Reyranella_soli_NBRC_108950__.RAST.CDS.4125 or Reyranella_soli_NBRC_108950__.RAST.CDS.6747 or Reyranella_soli_NBRC_108950__.RAST.CDS.6808 or Reyranella_soli_NBRC_108950__.RAST.CDS.1652 or Reyranella_soli_NBRC_108950__.RAST.CDS.6806 or Reyranella_soli_NBRC_108950__.RAST.CDS.6155 or Reyranella_soli_NBRC_108950__.RAST.CDS.4664 or Reyranella_soli_NBRC_108950__.RAST.CDS.1508 or Reyranella_soli_NBRC_108950__.RAST.CDS.1046 or Reyranella_soli_NBRC_108950__.RAST.CDS.126 or Reyranella_soli_NBRC_108950__.RAST.CDS.459 or Reyranella_soli_NBRC_108950__.RAST.CDS.5327 or Reyranella_soli_NBRC_108950__.RAST.CDS.5324 or Reyranella_soli_NBRC_108950__.RAST.CDS.9032 or Reyranella_soli_NBRC_108950__.RAST.CDS.4024 or Reyranella_soli_NBRC_108950__.RAST.CDS.7977 or Reyranella_soli_NBRC_108950__.RAST.CDS.5395 or Reyranella_soli_NBRC_108950__.RAST.CDS.6060 or Reyranella_soli_NBRC_108950__.RAST.CDS.4019 or Reyranella_soli_NBRC_108950__.RAST.CDS.387 or Reyranella_soli_NBRC_108950__.RAST.CDS.783 or Reyranella_soli_NBRC_108950__.RAST.CDS.5325 or Reyranella_soli_NBRC_108950__.RAST.CDS.5390 or Reyranella_soli_NBRC_108950__.RAST.CDS.5632 or Reyranella_soli_NBRC_108950__.RAST.CDS.1523 or Reyranella_soli_NBRC_108950__.RAST.CDS.8657 or Reyranella_soli_NBRC_108950__.RAST.CDS.2782 or Reyranella_soli_NBRC_108950__.RAST.CDS.2270 or Reyranella_soli_NBRC_108950__.RAST.CDS.4746 or Reyranella_soli_NBRC_108950__.RAST.CDS.2079 or Reyranella_soli_NBRC_108950__.RAST.CDS.2380
   MetaNetX MNXR1869

143. acyl-CoA dehydrogenase (dodecanoyl-CoA), reversed, EC 1.3.8.7, 1.3.8.8
   trans-Dodec-2-enoyl-CoA + H+ + NADH => Dodecanoyl-CoA (n-C12:0CoA) + NAD+  (cytosol)
   Genes: Reyranella_soli_NBRC_108950__.RAST.CDS.7972 or Reyranella_soli_NBRC_108950__.RAST.CDS.367
   MetaNetX MNXR419

144. 3-hydroxyacyl-CoA dehydrogenase (3-oxotetradecanoyl-CoA), EC 1.1.1.35
   3-Oxotetradecanoyl-CoA + H+ + NADH <=> (S)-3-Hydroxytetradecanoyl-CoA + NAD+  (cytosol)
   Genes: Reyranella_soli_NBRC_108950__.RAST.CDS.1418 and (Reyranella_soli_NBRC_108950__.RAST.CDS.1418 or Reyranella_soli_NBRC_108950__.RAST.CDS.1430 or Reyranella_soli_NBRC_108950__.RAST.CDS.7142 or Reyranella_soli_NBRC_108950__.RAST.CDS.459)
   MetaNetX MNXR2905

145. 3-hydroxyacyl-CoA dehydratase (3-hydroxytetradecanoyl-CoA), EC 4.2.1.17
   (S)-3-Hydroxytetradecanoyl-CoA <=> H2O + trans-Tetradec-2-enoyl-CoA  (cytosol)
   Genes: Reyranella_soli_NBRC_108950__.RAST.CDS.783 or Reyranella_soli_NBRC_108950__.RAST.CDS.387 or Reyranella_soli_NBRC_108950__.RAST.CDS.2782 or Reyranella_soli_NBRC_108950__.RAST.CDS.8657 or Reyranella_soli_NBRC_108950__.RAST.CDS.1523 or Reyranella_soli_NBRC_108950__.RAST.CDS.5390 or Reyranella_soli_NBRC_108950__.RAST.CDS.5632 or Reyranella_soli_NBRC_108950__.RAST.CDS.5325 or Reyranella_soli_NBRC_108950__.RAST.CDS.2079 or Reyranella_soli_NBRC_108950__.RAST.CDS.4746 or Reyranella_soli_NBRC_108950__.RAST.CDS.2270 or Reyranella_soli_NBRC_108950__.RAST.CDS.2380 or Reyranella_soli_NBRC_108950__.RAST.CDS.1046 or Reyranella_soli_NBRC_108950__.RAST.CDS.1508 or Reyranella_soli_NBRC_108950__.RAST.CDS.4664 or Reyranella_soli_NBRC_108950__.RAST.CDS.459 or Reyranella_soli_NBRC_108950__.RAST.CDS.126 or Reyranella_soli_NBRC_108950__.RAST.CDS.7977 or Reyranella_soli_NBRC_108950__.RAST.CDS.4024 or Reyranella_soli_NBRC_108950__.RAST.CDS.9032 or Reyranella_soli_NBRC_108950__.RAST.CDS.5327 or Reyranella_soli_NBRC_108950__.RAST.CDS.5324 or Reyranella_soli_NBRC_108950__.RAST.CDS.4019 or Reyranella_soli_NBRC_108950__.RAST.CDS.6060 or Reyranella_soli_NBRC_108950__.RAST.CDS.5395 or Reyranella_soli_NBRC_108950__.RAST.CDS.4125 or Reyranella_soli_NBRC_108950__.RAST.CDS.4763 or Reyranella_soli_NBRC_108950__.RAST.CDS.2835 or Reyranella_soli_NBRC_108950__.RAST.CDS.6747 or Reyranella_soli_NBRC_108950__.RAST.CDS.6806 or Reyranella_soli_NBRC_108950__.RAST.CDS.1652 or Reyranella_soli_NBRC_108950__.RAST.CDS.6808 or Reyranella_soli_NBRC_108950__.RAST.CDS.6155 or Reyranella_soli_NBRC_108950__.RAST.CDS.8589 or Reyranella_soli_NBRC_108950__.RAST.CDS.4126 or Reyranella_soli_NBRC_108950__.RAST.CDS.1044 or Reyranella_soli_NBRC_108950__.RAST.CDS.4758 or Reyranella_soli_NBRC_108950__.RAST.CDS.3334 or Reyranella_soli_NBRC_108950__.RAST.CDS.2715 or Reyranella_soli_NBRC_108950__.RAST.CDS.304 or Reyranella_soli_NBRC_108950__.RAST.CDS.597 or Reyranella_soli_NBRC_108950__.RAST.CDS.573 or Reyranella_soli_NBRC_108950__.RAST.CDS.4965 or Reyranella_soli_NBRC_108950__.RAST.CDS.8584 or Reyranella_soli_NBRC_108950__.RAST.CDS.3655
   MetaNetX MNXR1870

146. acyl-CoA dehydrogenase (tetradecanoyl-CoA), reversed, EC 1.3.8.7, 1.3.8.8
   H+ + NADH + trans-Tetradec-2-enoyl-CoA => NAD+ + Tetradecanoyl-CoA (n-C14:0CoA)  (cytosol)
   Genes: Reyranella_soli_NBRC_108950__.RAST.CDS.367 or Reyranella_soli_NBRC_108950__.RAST.CDS.7972
   MetaNetX MNXR421

147. 3-hydroxyacyl-CoA dehydrogenase (3-oxohexadecanoyl-CoA), EC 1.1.1.35
   3-oxopalmitoyl-CoA(4-) + H+ + NADH <=> (S)-3-Hydroxyhexadecanoyl-CoA + NAD+  (cytosol)
   Genes: (Reyranella_soli_NBRC_108950__.RAST.CDS.1430 or Reyranella_soli_NBRC_108950__.RAST.CDS.1418 or Reyranella_soli_NBRC_108950__.RAST.CDS.459 or Reyranella_soli_NBRC_108950__.RAST.CDS.7142) and Reyranella_soli_NBRC_108950__.RAST.CDS.1418
   MetaNetX MNXR2906

148. 3-hydroxyacyl-CoA dehydratase (3-hydroxyhexadecanoyl-CoA), EC 4.2.1.17
   (S)-3-Hydroxyhexadecanoyl-CoA <=> H2O + trans-Hexadec-2-enoyl-CoA  (cytosol)
   Genes: Reyranella_soli_NBRC_108950__.RAST.CDS.5395 or Reyranella_soli_NBRC_108950__.RAST.CDS.6060 or Reyranella_soli_NBRC_108950__.RAST.CDS.4019 or Reyranella_soli_NBRC_108950__.RAST.CDS.9032 or Reyranella_soli_NBRC_108950__.RAST.CDS.5324 or Reyranella_soli_NBRC_108950__.RAST.CDS.5327 or Reyranella_soli_NBRC_108950__.RAST.CDS.7977 or Reyranella_soli_NBRC_108950__.RAST.CDS.4024 or Reyranella_soli_NBRC_108950__.RAST.CDS.459 or Reyranella_soli_NBRC_108950__.RAST.CDS.126 or Reyranella_soli_NBRC_108950__.RAST.CDS.1508 or Reyranella_soli_NBRC_108950__.RAST.CDS.4664 or Reyranella_soli_NBRC_108950__.RAST.CDS.1046 or Reyranella_soli_NBRC_108950__.RAST.CDS.2380 or Reyranella_soli_NBRC_108950__.RAST.CDS.4746 or Reyranella_soli_NBRC_108950__.RAST.CDS.2270 or Reyranella_soli_NBRC_108950__.RAST.CDS.2079 or Reyranella_soli_NBRC_108950__.RAST.CDS.5390 or Reyranella_soli_NBRC_108950__.RAST.CDS.5632 or Reyranella_soli_NBRC_108950__.RAST.CDS.5325 or Reyranella_soli_NBRC_108950__.RAST.CDS.2782 or Reyranella_soli_NBRC_108950__.RAST.CDS.8657 or Reyranella_soli_NBRC_108950__.RAST.CDS.1523 or Reyranella_soli_NBRC_108950__.RAST.CDS.387 or Reyranella_soli_NBRC_108950__.RAST.CDS.783 or Reyranella_soli_NBRC_108950__.RAST.CDS.3655 or Reyranella_soli_NBRC_108950__.RAST.CDS.4965 or Reyranella_soli_NBRC_108950__.RAST.CDS.8584 or Reyranella_soli_NBRC_108950__.RAST.CDS.573 or Reyranella_soli_NBRC_108950__.RAST.CDS.2715 or Reyranella_soli_NBRC_108950__.RAST.CDS.304 or Reyranella_soli_NBRC_108950__.RAST.CDS.597 or Reyranella_soli_NBRC_108950__.RAST.CDS.4758 or Reyranella_soli_NBRC_108950__.RAST.CDS.3334 or Reyranella_soli_NBRC_108950__.RAST.CDS.8589 or Reyranella_soli_NBRC_108950__.RAST.CDS.4126 or Reyranella_soli_NBRC_108950__.RAST.CDS.1044 or Reyranella_soli_NBRC_108950__.RAST.CDS.6155 or Reyranella_soli_NBRC_108950__.RAST.CDS.6808 or Reyranella_soli_NBRC_108950__.RAST.CDS.6806 or Reyranella_soli_NBRC_108950__.RAST.CDS.1652 or Reyranella_soli_NBRC_108950__.RAST.CDS.6747 or Reyranella_soli_NBRC_108950__.RAST.CDS.2835 or Reyranella_soli_NBRC_108950__.RAST.CDS.4125 or Reyranella_soli_NBRC_108950__.RAST.CDS.4763
   MetaNetX MNXR1871

149. acyl-CoA dehydrogenase (hexadecanoyl-CoA), irreversible, EC 1.3.8.7, 1.3.8.8
   H+ + trans-Hexadec-2-enoyl-CoA + NADH => NAD+ + Palmitoyl-CoA (n-C16:0CoA)  (cytosol)
   Genes: Reyranella_soli_NBRC_108950__.RAST.CDS.367 or Reyranella_soli_NBRC_108950__.RAST.CDS.7972
   MetaNetX MNXR423

150. 3-hydroxyadipyl-CoA dehydrogenase (NADH), EC 1.1.1.35
   (3S)-3-Hydroxyadipyl-CoA + NAD+ => H+ + NADH + 3-Oxoadipyl-CoA  (cytosol)
   Genes: Reyranella_soli_NBRC_108950__.RAST.CDS.1418 and (Reyranella_soli_NBRC_108950__.RAST.CDS.7142 or Reyranella_soli_NBRC_108950__.RAST.CDS.459 or Reyranella_soli_NBRC_108950__.RAST.CDS.1418 or Reyranella_soli_NBRC_108950__.RAST.CDS.1430)
   MetaNetX MNXR60328

151. beta-ketoacyl-ACP synthase, EC 2.3.1.41
   Acetyl-ACP + H+ + Malonyl-[acyl-carrier protein] => acyl carrier protein + Acetoacetyl-ACP + CO2  (cytosol)
   Genes: (Reyranella_soli_NBRC_108950__.RAST.CDS.968 and Reyranella_soli_NBRC_108950__.RAST.CDS.4604) or Reyranella_soli_NBRC_108950__.RAST.CDS.5093
   MetaNetX MNXR83172

152. 3-oxoacyl-[acyl-carrier-protein] reductase (n-C4:0), EC 1.1.1.100
   Acetoacetyl-ACP + H+ + NADPH <=> (3R)-3-Hydroxyacyl-[acyl-carrier protein] + NADP+  (cytosol)
   Genes: Reyranella_soli_NBRC_108950__.RAST.CDS.3665 or Reyranella_soli_NBRC_108950__.RAST.CDS.970 or Reyranella_soli_NBRC_108950__.RAST.CDS.26 or Reyranella_soli_NBRC_108950__.RAST.CDS.9237 or Reyranella_soli_NBRC_108950__.RAST.CDS.682 or Reyranella_soli_NBRC_108950__.RAST.CDS.9674 or Reyranella_soli_NBRC_108950__.RAST.CDS.256 or Reyranella_soli_NBRC_108950__.RAST.CDS.4242 or Reyranella_soli_NBRC_108950__.RAST.CDS.3468 or Reyranella_soli_NBRC_108950__.RAST.CDS.1057 or Reyranella_soli_NBRC_108950__.RAST.CDS.3930 or Reyranella_soli_NBRC_108950__.RAST.CDS.8293 or Reyranella_soli_NBRC_108950__.RAST.CDS.6787 or Reyranella_soli_NBRC_108950__.RAST.CDS.5488 or Reyranella_soli_NBRC_108950__.RAST.CDS.716 or Reyranella_soli_NBRC_108950__.RAST.CDS.7300 or Reyranella_soli_NBRC_108950__.RAST.CDS.8728 or Reyranella_soli_NBRC_108950__.RAST.CDS.1767 or Reyranella_soli_NBRC_108950__.RAST.CDS.7333 or Reyranella_soli_NBRC_108950__.RAST.CDS.3681 or Reyranella_soli_NBRC_108950__.RAST.CDS.1300 or Reyranella_soli_NBRC_108950__.RAST.CDS.4260 or Reyranella_soli_NBRC_108950__.RAST.CDS.3690 or Reyranella_soli_NBRC_108950__.RAST.CDS.38 or Reyranella_soli_NBRC_108950__.RAST.CDS.5748 or Reyranella_soli_NBRC_108950__.RAST.CDS.7625 or Reyranella_soli_NBRC_108950__.RAST.CDS.1237 or Reyranella_soli_NBRC_108950__.RAST.CDS.6889 or Reyranella_soli_NBRC_108950__.RAST.CDS.1177 or Reyranella_soli_NBRC_108950__.RAST.CDS.4309 or Reyranella_soli_NBRC_108950__.RAST.CDS.3522 or Reyranella_soli_NBRC_108950__.RAST.CDS.2422 or Reyranella_soli_NBRC_108950__.RAST.CDS.7480 or Reyranella_soli_NBRC_108950__.RAST.CDS.4488 or Reyranella_soli_NBRC_108950__.RAST.CDS.1982 or Reyranella_soli_NBRC_108950__.RAST.CDS.217 or Reyranella_soli_NBRC_108950__.RAST.CDS.2141 or Reyranella_soli_NBRC_108950__.RAST.CDS.7955 or Reyranella_soli_NBRC_108950__.RAST.CDS.455 or Reyranella_soli_NBRC_108950__.RAST.CDS.1656 or Reyranella_soli_NBRC_108950__.RAST.CDS.4736 or Reyranella_soli_NBRC_108950__.RAST.CDS.2591 or Reyranella_soli_NBRC_108950__.RAST.CDS.6655 or Reyranella_soli_NBRC_108950__.RAST.CDS.7965 or Reyranella_soli_NBRC_108950__.RAST.CDS.7624 or Reyranella_soli_NBRC_108950__.RAST.CDS.5203 or Reyranella_soli_NBRC_108950__.RAST.CDS.8562 or Reyranella_soli_NBRC_108950__.RAST.CDS.4197 or Reyranella_soli_NBRC_108950__.RAST.CDS.5591 or Reyranella_soli_NBRC_108950__.RAST.CDS.385 or Reyranella_soli_NBRC_108950__.RAST.CDS.6359 or Reyranella_soli_NBRC_108950__.RAST.CDS.5874 or Reyranella_soli_NBRC_108950__.RAST.CDS.1059 or Reyranella_soli_NBRC_108950__.RAST.CDS.5703 or Reyranella_soli_NBRC_108950__.RAST.CDS.5490 or Reyranella_soli_NBRC_108950__.RAST.CDS.5873 or Reyranella_soli_NBRC_108950__.RAST.CDS.1949 or Reyranella_soli_NBRC_108950__.RAST.CDS.8963 or Reyranella_soli_NBRC_108950__.RAST.CDS.6713 or Reyranella_soli_NBRC_108950__.RAST.CDS.1123 or Reyranella_soli_NBRC_108950__.RAST.CDS.9641 or Reyranella_soli_NBRC_108950__.RAST.CDS.4745 or Reyranella_soli_NBRC_108950__.RAST.CDS.8360 or Reyranella_soli_NBRC_108950__.RAST.CDS.2195 or Reyranella_soli_NBRC_108950__.RAST.CDS.1097 or Reyranella_soli_NBRC_108950__.RAST.CDS.7795 or Reyranella_soli_NBRC_108950__.RAST.CDS.3469 or Reyranella_soli_NBRC_108950__.RAST.CDS.5301 or Reyranella_soli_NBRC_108950__.RAST.CDS.5877 or Reyranella_soli_NBRC_108950__.RAST.CDS.1997 or Reyranella_soli_NBRC_108950__.RAST.CDS.8361 or Reyranella_soli_NBRC_108950__.RAST.CDS.7742 or Reyranella_soli_NBRC_108950__.RAST.CDS.1759
   MetaNetX MNXR74285